Pathway: Aminobenzoate degradation - Mycolicibacterium aurum
KEGG pathway mauu00627
Organism: Mycolicibacterium aurum (Prokaryotes > Bacteria > Actinomycetota > Mycolicibacterium)
Genes are placed on KEGG's reference pathway by orthology. The organism may not use every step.
Class: Metabolism > Xenobiotics biodegradation and metabolism

Reactions:
* Benzoyl phosphate => Benzoate. Benzoyl phosphate + H2O <=> Benzoate + Orthophosphate (R01421, EC 3.6.1.7). Catalysed by acylphosphatase: acyP (NCTC10437_02019).
* 4-Hydroxybenzaldehyde => 4-Hydroxybenzoate. 4-Hydroxybenzaldehyde + NAD+ + H2O <=> 4-Hydroxybenzoate + NADH + H+ (R01293, EC 1.2.1.28). Catalysed by benzaldehyde dehydrogenase (NAD): gabD_2 (NCTC10437_01530).
* 4-Hydroxyphenylglyoxylate => 4-Hydroxybenzaldehyde. 4-Hydroxyphenylglyoxylate <=> 4-Hydroxybenzaldehyde + CO2 (R02672, EC 4.1.1.7). Catalysed by benzoylformate decarboxylase: mdlC_1 (NCTC10437_04623).
* alpha-Oxo-benzeneacetic acid => Benzaldehyde. alpha-Oxo-benzeneacetic acid <=> Benzaldehyde + CO2 (R01764, EC 4.1.1.7). Catalysed by benzoylformate decarboxylase: mdlC_1.
* Benzaldehyde => Benzoate. Benzaldehyde + NAD+ + H2O <=> Benzoate + NADH + H+ (R01419, EC 1.2.1.28). Catalysed by benzaldehyde dehydrogenase (NAD): gabD_2.
* Crotonoyl-CoA => (S)-3-Hydroxybutanoyl-CoA. (S)-3-Hydroxybutanoyl-CoA <=> Crotonoyl-CoA + H2O (R03026, EC 4.2.1.17). Catalysed by enoyl-CoA hydratase: NCTC10437_01941, echA8_10 (NCTC10437_02580), NCTC10437_03833, echA8_19 (NCTC10437_04408).
* Thiobenzamide => Thiobenzamide S-oxide. Thiobenzamide + Oxygen + NADPH + H+ <=> Thiobenzamide S-oxide + NADP+ + H2O (R07836, EC 1.14.13.-). Catalysed by monooxygenase: ethA_2 (NCTC10437_05448).
* Thiobenzamide S-oxide => Thiobenzamide S,S-dioxide. Thiobenzamide S-oxide + NADPH + H+ + Oxygen <=> Thiobenzamide S,S-dioxide + NADP+ + H2O (R07837, EC 1.14.13.-). Catalysed by monooxygenase: ethA_2.
* Benzonitrile => Benzamide. Benzonitrile + H2O <=> Benzamide (R05596, EC 4.2.1.84). Catalysed by nitrile hydratase subunit alpha: NCTC10437_05607; nitrile hydratase subunit beta: NCTC10437_05608.
* Benzamide => Benzoate. Benzamide + H2O <=> Benzoate + Ammonia (R05590, EC 3.5.1.4). Catalysed by amidase: nylA_1 (NCTC10437_02065), nylA_2 (NCTC10437_02860), nylA_3 (NCTC10437_03628), nylA_4 (NCTC10437_05593).
